# Valine, leucine and isoleucine degradation - Syntrophotalea acetylenica
KEGG pathway pace00280
Organism: Syntrophotalea acetylenica (Prokaryotes > Bacteria > Thermodesulfobacteriota > Syntrophotalea)
Genes are placed on KEGG's reference pathway by orthology. The organism may not use every step.
Class: Metabolism > Amino acid metabolism

Reactions:
  L-Leucine <=> 4-Methyl-2-oxopentanoate. L-Leucine + 2-Oxoglutarate <=> 4-Methyl-2-oxopentanoate + L-Glutamate (R01090, EC 2.6.1.42). Catalysed by branched-chain amino acid aminotransferase: A6070_02435, A6070_10490.
  Enzyme N6-(dihydrolipoyl)lysine => Enzyme N6-(lipoyl)lysine. Enzyme N6-(dihydrolipoyl)lysine + NAD+ <=> Enzyme N6-(lipoyl)lysine + NADH + H+ (R07618, EC 1.8.1.4). Catalysed by dihydrolipoyl dehydrogenase: A6070_01780, A6070_06385.
  L-Valine <=> 3-Methyl-2-oxobutanoic acid. L-Valine + 2-Oxoglutarate <=> 3-Methyl-2-oxobutanoic acid + L-Glutamate (R01214, EC 2.6.1.42). Catalysed by branched-chain amino acid aminotransferase: A6070_02435, A6070_10490.
  2-Methyl-3-oxopropanoate => Propanoyl-CoA. 2-Methyl-3-oxopropanoate + CoA + NAD+ <=> Propanoyl-CoA + CO2 + NADH + H+ (R00922, EC 1.2.1.27). Catalysed by malonate-semialdehyde dehydrogenase (acetylating) / methylmalonate-semialdehyde dehydrogenase: A6070_02745.
  L-Isoleucine <=> (S)-3-Methyl-2-oxopentanoic acid. L-Isoleucine + 2-Oxoglutarate <=> (S)-3-Methyl-2-oxopentanoic acid + L-Glutamate (R02199, EC 2.6.1.42). Catalysed by branched-chain amino acid aminotransferase: A6070_02435, A6070_10490.
